A KEGG organism pathway
Organism: Sphingomonas abietis (Prokaryotes > Bacteria > Alphaproteobacteria > Sphingomonas)
Projected from a reference pathway through KEGG orthologs, so not all of it need apply to this organism.

Reactions:
  1-Hydroxymethylnaphthalene => 1-Naphthaldehyde. 1-Hydroxymethylnaphthalene + NAD+ <=> 1-Naphthaldehyde + NADH + H+ (R06917, EC 1.1.1.1). Catalysed by S-(hydroxymethyl)glutathione dehydrogenase / alcohol dehydrogenase: PBT88_15120; alcohol dehydrogenase, propanol-preferring: adhP (PBT88_01885), adhP (PBT88_08460), PBT88_09390, adhP (PBT88_10040), PBT88_10065, adhP (PBT88_10720).
  (2-Naphthyl)methanol => 2-Naphthaldehyde. (2-Naphthyl)methanol + NAD+ <=> 2-Naphthaldehyde + NADH + H+ (R06927, EC 1.1.1.1). Catalysed by S-(hydroxymethyl)glutathione dehydrogenase / alcohol dehydrogenase: PBT88_15120; alcohol dehydrogenase, propanol-preferring: adhP, PBT88_09390, PBT88_10065.

The pathway described above: Naphthalene degradation - Sphingomonas abietis
KEGG pathway sabi00626
Class: Metabolism > Xenobiotics biodegradation and metabolism
